# Protein biosynthesis > organelle machinery > plastidial ribosome > large ribosomal subunit proteome > component psRPL10 or mtRPL10

Organism: Acer truncatum
Source: MapMan bin assignment (PLAZA 5.0)

Genes assigned to this bin (1):
- Atru.chr12.612

Identifier: 17.7.2.1.8
Parent bin: Protein biosynthesis > organelle machinery > plastidial ribosome > large ribosomal subunit proteome
